UDP-N-acetyl-alpha-D-glucosamine biosynthesis in Marinomonas arctica

Class: Nucleotide-sugar biosynthesis. Proteins placed by automatic annotation (unreviewed entries).

Sub-pathway: UDP-N-acetyl-alpha-D-glucosamine from N-acetyl-alpha-D-glucosamine 1-phosphate
Step 1 of 1: UDP-N-acetylglucosamine diphosphorylase (EC 2.7.7.23); glucosamine-1-phosphate N-acetyltransferase (EC 2.3.1.157). Genes: glmU (IBG28_03250, A0A7H1J867)
  N-acetyl-alpha-D-glucosamine 1-phosphate + UTP + H(+) = UDP-N-acetyl-alpha-D-glucosamine + diphosphate [RHEA:13509]
  alpha-D-glucosamine 1-phosphate + acetyl-CoA = N-acetyl-alpha-D-glucosamine 1-phosphate + CoA + H(+) [RHEA:13725]
